Bacterial chemotaxis - Clostridium saccharobutylicum
KEGG pathway csb02030
Organism: Clostridium saccharobutylicum (Prokaryotes > Bacteria > Clostridia > Clostridium)
Genes are placed on KEGG's reference pathway by orthology. The organism may not use every step.
Class: Cellular Processes > Cell motility

Chemotaxis is the process by which cells sense chemical gradients in their environment and then move towards more favorable conditions. In chemotaxis, events at the receptors control autophosphorylation of the CheA histidine kinase, and the phosphohistidine is the substrate for the response regulator CheY, which catalyzes the transfer of the phosphoryl group to a conserved aspartate. The resulting CheY-P can interact with the switch mechanism in the motor. This interaction causes a change in behavior, such as in direction or speed of rotation of flagella.

[Interactions and regulation (reference wiring, genes placed by orthology)]
  Key: -> activation, -| inhibition, => induced expression, =| repressed expression, --- binding, -+- dissociation, ..> indirect effect, -/- lost interaction, ... state change.
  cheA1 group (cheA1, cheA2, cheA3, cheA4, cheA5, CLSA_c20530 [cheA]) -> cheY1 group (cheY1, cheY2, cheY3, cheY7, cheY4, cheY5, cheY6, CLSA_c22050 [cheY]); cheB4 group (cheB4, cheB1, cheB2, cheB5, cheB3); cheV1 (phosphorylation)
  cheB4 group -> mcpC1 group (mcpC1, mcpC2, mcpC3, tlpB1, mcpA1, mcpA2, mcp1, mcpB1, mcpB2, mcpB3, tap, mcpA3, mcp2, yvaQ1, tlpC, mcpB4, mcpA4, tlpA, mcpC4, mcpC5, mcp3, CLSA_c03150 [mcp], CLSA_c09990 [mcp], CLSA_c10620 [mcp], CLSA_c11980 [mcp], CLSA_c17040 [mcp], CLSA_c17910 [mcp], CLSA_c18130 [mcp], CLSA_c18190 [mcp], CLSA_c18760 [mcp], CLSA_c18840 [mcp], CLSA_c20380 [mcp], CLSA_c24170 [mcp], CLSA_c24210 [mcp], CLSA_c28190 [mcp], CLSA_c34090 [mcp], CLSA_c35080 [mcp], CLSA_c35310 [mcp], CLSA_c35330 [mcp], CLSA_c36770 [mcp], CLSA_c37280 [mcp], CLSA_c37300 [mcp], CLSA_c37840 [mcp], CLSA_c38020 [mcp], CLSA_c38910 [mcp], CLSA_c42480 [mcp]) (demethylation, inhibition)
  mcpC1 group -> the complex of cheW1 group (cheW1, cheW2, cheW3, cheW4, CLSA_c23290 [cheW], CLSA_c39770 [cheW], CLSA_c39840 [cheW]) + cheA1 group
  cheY1 group ..> the complex of fliY2 + fliM + fliG
  cheY1 group -+- cheC
  cheC --- cheD
  cheD -> mcpC1 group
  the complex of fliY2 + fliM + fliG ..> the complex of motA + motB
  cheR1 group (cheR1, cheR5, cheR2, cheR6, cheR3, cheR4) -> mcpC1 group (methylation, inhibition)
  CLSA_c20460 [cheX]/CLSA_c20470 [cheX]/CLSA_c40690 [cheX] -| cheY1 group (dephosphorylation)
  fliY2 -| cheY1 group (dephosphorylation)
  D-Ribose -> rbsB2/CLSA_c36430 [rbsB]
  D-Galactose -> mglB1 group (mglB1, mglB2, mglB3, mglB4, mglB5, mglB6, mglB7, mglB10, mglB11, mglB12, mglB13)

[Genes]
  CLSA_c03150: methyl-accepting chemotaxis protein [K03406]
  mcpC1 (CLSA_c03160): methyl-accepting chemotaxis protein McpC [K03406]
  mcpC2 (CLSA_c03170): methyl-accepting chemotaxis protein McpC [K03406]
  mcpC3 (CLSA_c04850): methyl-accepting chemotaxis protein McpC [K03406]
  tlpB1 (CLSA_c07240): methyl-accepting chemotaxis protein TlpB [K03406]
  mcpA1 (CLSA_c09430): methyl-accepting chemotaxis protein McpA [K03406]
  CLSA_c09990: methyl-accepting chemotaxis protein [K03406]
  mcpA2 (CLSA_c10200): methyl-accepting chemotaxis protein McpA [K03406]
  CLSA_c10620: methyl-accepting chemotaxis protein [K03406]
  CLSA_c11980: methyl-accepting chemotaxis protein [K03406]
  CLSA_c17040: methyl-accepting chemotaxis sensory transducer [K03406]
  CLSA_c17910: methyl-accepting chemotaxis protein [K03406]
  CLSA_c18130: methyl-accepting chemotaxis protein [K03406]
  mcp1 (CLSA_c18170): methyl-accepting chemotaxis protein 4 [K03406]
  CLSA_c18190: methyl-accepting chemotaxis sensory transducer [K03406]
  CLSA_c18760: methyl-accepting chemotaxis sensory transducer [K03406]
  mcpB1 (CLSA_c18800): methyl-accepting chemotaxis protein McpB [K03406]
  CLSA_c18840: methyl-accepting chemotaxis sensory transducer [K03406]
  mcpB2 (CLSA_c19370): methyl-accepting chemotaxis protein McpB [K03406]
  mcpB3 (CLSA_c19650): methyl-accepting chemotaxis protein McpB [K03406]
  tap (CLSA_c20080): methyl-accepting chemotaxis protein IV [K03406]
  CLSA_c20380: methyl-accepting chemotaxis sensory transducer [K03406]
  mcpA3 (CLSA_c20800): methyl-accepting chemotaxis protein McpA [K03406]
  mcp2 (CLSA_c24010): methyl-accepting chemotaxis protein 4 [K03406]
  CLSA_c24170: putative sensory transducer protein [K03406]
  CLSA_c24210: putative sensory transducer protein [K03406]
  yvaQ1 (CLSA_c24890): methyl-accepting chemotaxis protein YvaQ [K03406]
  CLSA_c28190: methyl-accepting chemotaxis protein [K03406]
  tlpC (CLSA_c32320): methyl-accepting chemotaxis protein TlpC [K03406]
  CLSA_c34090: methyl-accepting chemotaxis protein [K03406]
  CLSA_c35080: methyl-accepting chemotaxis protein [K03406]
  CLSA_c35310: methyl-accepting chemotaxis protein [K03406]
  CLSA_c35330: methyl-accepting chemotaxis protein signaling domain protein [K03406]
  mcpB4 (CLSA_c35810): methyl-accepting chemotaxis protein McpB [K03406]
  CLSA_c36770: methyl-accepting chemotaxis protein signaling domain protein [K03406]
  CLSA_c37280: methyl-accepting chemotaxis protein [K03406]
  mcpA4 (CLSA_c37290): methyl-accepting chemotaxis protein McpA [K03406]
  CLSA_c37300: methyl-accepting chemotaxis protein [K03406]
  tlpA (CLSA_c37420): methyl-accepting chemotaxis protein TlpA [K03406]
  CLSA_c37840: putative sensory transducer protein [K03406]
  CLSA_c38020: methyl-accepting chemotaxis protein signaling domain protein [K03406]
  CLSA_c38910: methyl-accepting chemotaxis protein [K03406]
  CLSA_c42480: methyl-accepting chemotaxis protein [K03406]
  mcpC4 (CLSA_c42510): methyl-accepting chemotaxis protein McpC [K03406]
  mcpC5 (CLSA_c42540): methyl-accepting chemotaxis protein McpC [K03406]
  mcp3 (CLSA_c42770): methyl-accepting chemotaxis protein 4 [K03406]
  rbsB2 (CLSA_c15910): D-ribose-binding periplasmic protein RbsB [K10439]
  CLSA_c36430: ABC-type sugar transport system, periplasmic component [K10439]
  mglB1 (CLSA_c04220): D-galactose-binding periplasmic protein MglB [K10540]
  mglB2 (CLSA_c07650): D-galactose-binding periplasmic protein MglB [K10540]
  mglB3 (CLSA_c16690): D-galactose-binding periplasmic protein MglB [K10540]
  mglB4 (CLSA_c16700): D-galactose-binding periplasmic protein MglB [K10540]
  mglB5 (CLSA_c21880): D-galactose-binding periplasmic protein MglB [K10540]
  mglB6 (CLSA_c33130): D-galactose-binding periplasmic protein MglB [K10540]
  mglB7 (CLSA_c34730): D-galactose-binding periplasmic protein MglB [K10540]
  mglB10 (CLSA_c36820): D-galactose-binding periplasmic protein MglB [K10540]
  mglB11 (CLSA_c36830): D-galactose-binding periplasmic protein MglB [K10540]
  mglB12 (CLSA_c37240): D-galactose-binding periplasmic protein MglB [K10540]
  mglB13 (CLSA_c37370): D-galactose-binding periplasmic protein MglB [K10540]
  cheA1 (CLSA_c20050): chemotaxis protein CheA [K03407; EC 2.7.13.3]
  cheA2 (CLSA_c20440): chemotaxis protein CheA [K03407; EC 2.7.13.3]
  CLSA_c20530: chemotaxis protein histidine kinase [K03407; EC 2.7.13.3]
  cheA3 (CLSA_c23280): chemotaxis protein CheA [K03407; EC 2.7.13.3]
  cheA4 (CLSA_c24190): chemotaxis protein CheA [K03407; EC 2.7.13.3]
  cheA5 (CLSA_c39800): chemotaxis protein CheA [K03407; EC 2.7.13.3]
  cheW1 (CLSA_c20070): chemotaxis protein CheW [K03408]
  cheW2 (CLSA_c20390): protein CheW [K03408]
  cheW3 (CLSA_c20570): protein CheW [K03408]
  CLSA_c23290: putative CheW protein [K03408]
  cheW4 (CLSA_c24180): chemotaxis protein CheW [K03408]
  CLSA_c39770: chemotaxis signal transduction protein [K03408]
  CLSA_c39840: putative CheW protein [K03408]
  cheY1 (CLSA_c20430): CheY [K03413]
  cheY2 (CLSA_c20450): chemotaxis protein CheY [K03413]
  cheY3 (CLSA_c20580): chemotaxis protein CheY [K03413]
  CLSA_c22050: response regulator receiver protein [K03413]
  cheY7 (CLSA_c23210): chemotaxis protein response regulator CheY1 [K03413]
  cheY4 (CLSA_c23300): chemotaxis protein CheY [K03413]
  cheY5 (CLSA_c24200): chemotaxis protein CheY [K03413]
  cheY6 (CLSA_c39780): chemotaxis protein CheY [K03413]
  cheC (CLSA_c39790): CheY-P phosphatase CheC [K03410]
  CLSA_c20460: inhibitor of MCP methylation [K03409]
  CLSA_c20470: inhibitor of MCP methylation [K03409]
  CLSA_c40690: CheC domain protein [K03409]
  cheB4 (CLSA_c20060): chemotaxis response regulator protein-glutamate methylesterase 2 [K03412; EC 3.1.1.61, 3.5.1.44]
  cheB1 (CLSA_c20400): chemotaxis response regulator protein-glutamate methylesterase CheB [K03412; EC 3.1.1.61, 3.5.1.44]
  cheB2 (CLSA_c23250): chemotaxis response regulator protein-glutamate methylesterase CheB [K03412; EC 3.1.1.61, 3.5.1.44]
  cheB5 (CLSA_c24150): chemotaxis response regulator protein-glutamate methylesterase 2 [K03412; EC 3.1.1.61, 3.5.1.44]
  cheB3 (CLSA_c39820): chemotaxis response regulator protein-glutamate methylesterase CheB [K03412; EC 3.1.1.61, 3.5.1.44]
  cheV1 (CLSA_c14950): chemotaxis protein CheV [K03415]
  cheD (CLSA_c39830): chemoreceptor glutamine deamidase CheD [K03411; EC 3.5.1.44]
  cheR1 (CLSA_c20040): chemotaxis protein methyltransferase CheR [K00575; EC 2.1.1.80]
  cheR5 (CLSA_c20420): chemotaxis protein methyltransferase 2 [K00575; EC 2.1.1.80]
  cheR2 (CLSA_c21920): chemotaxis protein methyltransferase CheR [K00575; EC 2.1.1.80]
  cheR6 (CLSA_c23260): chemotaxis protein methyltransferase 2 [K00575; EC 2.1.1.80]
  cheR3 (CLSA_c24160): chemotaxis protein methyltransferase CheR [K00575; EC 2.1.1.80]
  cheR4 (CLSA_c39810): chemotaxis protein methyltransferase CheR [K00575; EC 2.1.1.80]
  fliG (CLSA_c39350): flagellar motor switch protein FliG [K02410]
  fliM (CLSA_c39760): flagellar motor switch protein FliM [K02416]
  fliY2 (CLSA_c39750): flagellar motor switch phosphatase FliY [K02417]
  motA (CLSA_c10180): motility protein A [K02556]
  motB (CLSA_c10190): motility protein B [K02557]
